Organism: Chenopodium quinoa. Proteins placed by automatic annotation (unreviewed entries).

Other members. Genes: LOC110702113 (A0A803LS02), AUR62032950 (A0A803MNU9)

Pathway: FAD biosynthesis (cofactor biosynthesis) in Chenopodium quinoa.
